Reactions with no subsystem in Ogataea polymorpha (part 8 of 19)
Subsystem of modelHpoBIGG (hanpo-GEM), a genome-scale metabolic model of Ogataea polymorpha. It holds 2471 reactions and 360 genes.

928. phosphatidylethanolamine (1-18:3, 2-18:3) transport, vacuolar membrane-ER membrane (t_1333)
   phosphatidylethanolamine (1-18:3, 2-18:3) [vacuolar membrane] ⇌ phosphatidylethanolamine (1-18:3, 2-18:3) [endoplasmic reticulum membrane]
   Note: Modeling reaction required for intercellular transport, gene unknown

929. phosphatidylethanolamine (1-18:3, 2-18:3) transport, ER membrane-cell envelope (t_1369)
   phosphatidylethanolamine (1-18:3, 2-18:3) [endoplasmic reticulum membrane] ⇌ phosphatidylethanolamine (1-18:3, 2-18:3) [cell envelope]
   Note: Modeling reaction required for intercellular transport, gene unknown

930. PE phospholipase B (1-18:3, 2-18:3), cell envelope (t_0824)
   H2O + phosphatidylethanolamine (1-18:3, 2-18:3) → H+ + linolenate + 1-acylglycerophosphoethanolamine (18:3)  (cell envelope)
   Genes: Hanpo2_15456
   Note: Included by getModelFromHomology

931. phosphatidyl-L-serine (1-18:3, 2-18:3) transport, ER membrane-Golgi membrane (t_1288)
   phosphatidyl-L-serine (1-18:3, 2-18:3) [endoplasmic reticulum membrane] ⇌ phosphatidyl-L-serine (1-18:3, 2-18:3) [Golgi membrane]
   Note: Modeling reaction required for intercellular transport, gene unknown

932. PS decarboxylase (1-18:3, 2-18:3), Golgi membrane (t_0379)
   H+ + phosphatidyl-L-serine (1-18:3, 2-18:3) → CO2 + phosphatidylethanolamine (1-18:3, 2-18:3)  (Golgi membrane)
   Genes: Hanpo2_80959
   Note: Included by getModelFromHomology

933. phosphatidyl-L-serine (1-18:3, 2-18:3) transport, ER membrane-vacuolar membrane (t_1324)
   phosphatidyl-L-serine (1-18:3, 2-18:3) [endoplasmic reticulum membrane] ⇌ phosphatidyl-L-serine (1-18:3, 2-18:3) [vacuolar membrane]
   Note: Modeling reaction required for intercellular transport, gene unknown

934. PS decarboxylase (1-18:3, 2-18:3), vacuolar membrane (t_0388)
   H+ + phosphatidyl-L-serine (1-18:3, 2-18:3) → CO2 + phosphatidylethanolamine (1-18:3, 2-18:3)  (vacuolar membrane)
   Genes: Hanpo2_80959
   Note: Included by getModelFromHomology

935. phosphatidyl-L-serine (1-18:3, 2-18:3) transport, ER membrane-cell envelope (t_1378)
   phosphatidyl-L-serine (1-18:3, 2-18:3) [endoplasmic reticulum membrane] ⇌ phosphatidyl-L-serine (1-18:3, 2-18:3) [cell envelope]
   Note: Modeling reaction required for intercellular transport, gene unknown

936. PS phospholipase B (1-18:3, 2-18:3), cell envelope (t_0835)
   H2O + phosphatidyl-L-serine (1-18:3, 2-18:3) → H+ + linolenate + 1-acylglycerophosphoserine (18:3)  (cell envelope)
   Genes: Hanpo2_15456
   Note: Included by getModelFromHomology

937. L-threonine transport (r_1218)
   H+ [extracellular] + L-threonine [extracellular] ⇌ H+ [cytoplasm] + L-threonine [cytoplasm]
   Genes: Hanpo2_103795 or Hanpo2_13497 or Hanpo2_15509 or Hanpo2_15786 or Hanpo2_15788 or Hanpo2_15856 or Hanpo2_16486 or Hanpo2_16672 or Hanpo2_17159 or Hanpo2_17305 or Hanpo2_51677 or Hanpo2_52178 or Hanpo2_78328 or Hanpo2_81921 or Hanpo2_84080 or Hanpo2_98828
   Evidence: PMID 9489675
   Note: Included by getModelFromHomology

938. ATP:L-threonyl,bicarbonate adenylyltransferase (r_4247), EC 2.7.7.87
   ATP + bicarbonate + L-threonine → diphosphate + H2O + L-Threonylcarbamoyladenylate  (cytoplasm)
   Genes: Hanpo2_16371
   KEGG R10463
   Note: Included by getModelFromHomology

939. threonine transport (r_2072)
   L-threonine [cytoplasm] → L-threonine [mitochondrion]
   Note: Modeling reaction required for intercellular transport, gene unknown

940. L-threonine transport, vacuoluar (r_4441)
   L-threonine [cytoplasm] ⇌ L-threonine [vacuole]
   Note: Modeling reaction required for intercellular transport, gene unknown

941. L-tryptophan transport (r_1219)
   H+ [extracellular] + L-tryptophan [extracellular] ⇌ H+ [cytoplasm] + L-tryptophan [cytoplasm]
   Genes: Hanpo2_103795 or Hanpo2_13497 or Hanpo2_15509 or Hanpo2_15786 or Hanpo2_15788 or Hanpo2_15856 or Hanpo2_16486 or Hanpo2_16672 or Hanpo2_17159 or Hanpo2_17305 or Hanpo2_51677 or Hanpo2_52178 or Hanpo2_78328 or Hanpo2_81921 or Hanpo2_84080 or Hanpo2_98828
   Evidence: PMID 9573211
   Note: Included by getModelFromHomology

942. tryptophan transport (r_2082)
   L-tryptophan [cytoplasm] → L-tryptophan [mitochondrion]
   Note: Modeling reaction required for intercellular transport, gene unknown

943. L-tyrosine transport (r_1223)
   H+ [extracellular] + L-tyrosine [extracellular] ⇌ H+ [cytoplasm] + L-tyrosine [cytoplasm]
   Genes: Hanpo2_103795 or Hanpo2_13497 or Hanpo2_15509 or Hanpo2_15786 or Hanpo2_15788 or Hanpo2_15856 or Hanpo2_16486 or Hanpo2_16672 or Hanpo2_17159 or Hanpo2_17305 or Hanpo2_51677 or Hanpo2_52178 or Hanpo2_78328 or Hanpo2_81921 or Hanpo2_84080 or Hanpo2_98828
   Note: Included by getModelFromHomology

944. L-tyrosine transport (r_1221)
   H+ [vacuole] + L-tyrosine [cytoplasm] → H+ [cytoplasm] + L-tyrosine [vacuole]
   Genes: Hanpo2_25163 or Hanpo2_95786 or Hanpo2_97268
   Evidence: PMID 15572352
   Note: Included by getModelFromHomology

945. tyrosine transport (r_2086)
   L-tyrosine [cytoplasm] → L-tyrosine [mitochondrion]
   Note: Modeling reaction required for intercellular transport, gene unknown

946. tyrosine transport (r_2087)
   L-tyrosine [cytoplasm] ⇌ L-tyrosine [peroxisome]
   Note: Modeling reaction required for intercellular transport, gene unknown

947. L-valine transport (r_1224)
   H+ [extracellular] + L-valine [extracellular] ⇌ H+ [cytoplasm] + L-valine [cytoplasm]
   Genes: Hanpo2_103795 or Hanpo2_13497 or Hanpo2_15509 or Hanpo2_15786 or Hanpo2_15788 or Hanpo2_15856 or Hanpo2_16486 or Hanpo2_16672 or Hanpo2_17159 or Hanpo2_17305 or Hanpo2_51677 or Hanpo2_52178 or Hanpo2_78328 or Hanpo2_81921 or Hanpo2_84080 or Hanpo2_98828
   Note: Included by getModelFromHomology

948. valine transport (r_2093)
   L-valine [cytoplasm] ⇌ L-valine [mitochondrion]
   Note: Modeling reaction required for intercellular transport, gene unknown

949. lanosterol transport (r_1225)
   lanosterol [extracellular] ⇌ lanosterol [cytoplasm]
   Genes: Hanpo2_15386 or Hanpo2_15530 or Hanpo2_16219 or Hanpo2_95275
   Evidence: PMID 12077145
   Note: Included by getModelFromHomology

950. lanosterol transport, cytoplasm-ER membrane (r_3551)
   lanosterol [cytoplasm] ⇌ lanosterol [endoplasmic reticulum membrane]
   Note: Modeling reaction required for intercellular transport, gene unknown

951. lanosterol transport, ER membrane-lipid particle (r_3719)
   lanosterol [endoplasmic reticulum membrane] ⇌ lanosterol [lipid particle]
   Note: Modeling reaction required for intercellular transport, gene unknown

952. maltose transport (r_1227)
   H+ [extracellular] + maltose [extracellular] → H+ [cytoplasm] + maltose [cytoplasm]
   Genes: Hanpo2_15361
   Evidence: PMID 7483839
   Note: Included by getModelFromHomology

953. NAD transport (r_1229)
   NAD [cytoplasm] → NAD [mitochondrion]
   Genes: Hanpo2_15348 or Hanpo2_98944
   Evidence: PMID 16291748, 9169870
   Note: Included by getModelFromHomology

954. NAD transport (r_1230)
   dAMP [mitochondrion] + NAD [cytoplasm] → dAMP [cytoplasm] + NAD [mitochondrion]
   Genes: Hanpo2_98944
   Evidence: PMID 16291748
   Note: Included by getModelFromHomology

955. NAD transport (r_1231)
   AMP [mitochondrion] + NAD [cytoplasm] → AMP [cytoplasm] + NAD [mitochondrion]
   Genes: Hanpo2_98944
   Evidence: PMID 16291748
   Note: Included by getModelFromHomology

956. NAD transport (r_1232)
   dGMP [mitochondrion] + NAD [cytoplasm] → dGMP [cytoplasm] + NAD [mitochondrion]
   Genes: Hanpo2_98944
   Evidence: PMID 16291748
   Note: Included by getModelFromHomology

957. ornithine transport (r_1237)
   H+ [cytoplasm] + ornithine [mitochondrion] → H+ [mitochondrion] + ornithine [cytoplasm]
   Genes: Hanpo2_100977
   Evidence: PMID 10428783
   Note: Included by getModelFromHomology

958. orntithine transport (r_1238)
   H+ [extracellular] + ornithine [extracellular] ⇌ H+ [cytoplasm] + ornithine [cytoplasm]
   Genes: Hanpo2_103795 or Hanpo2_13497 or Hanpo2_15509 or Hanpo2_15786 or Hanpo2_15788 or Hanpo2_15856 or Hanpo2_16486 or Hanpo2_16672 or Hanpo2_17159 or Hanpo2_17305 or Hanpo2_51677 or Hanpo2_52178 or Hanpo2_78328 or Hanpo2_81921 or Hanpo2_84080 or Hanpo2_98828
   Note: Included by getModelFromHomology

959. pantothenate transport (r_1241)
   (R)-pantothenate [extracellular] + H+ [extracellular] ⇌ (R)-pantothenate [cytoplasm] + H+ [cytoplasm]
   Genes: Hanpo2_25033
   Note: Included by getModelFromHomology

960. phosphate transport (r_1245)
   H+ [cytoplasm] + phosphate [cytoplasm] → H+ [mitochondrion] + phosphate [mitochondrion]
   Genes: Hanpo2_17330 or Hanpo2_78218
   Note: Included by getModelFromHomology

961. potassium transport (r_1249)
   H+ [extracellular] + potassium [extracellular] ⇌ H+ [cytoplasm] + potassium [cytoplasm]
   Genes: Hanpo2_17264 or Hanpo2_42777
   Evidence: PMID 3043197
   Note: Included by getModelFromHomology

962. Vacuolar cation-chloride cotransporter 1 (Vacuolar homolog of CCC family protein 1) (r_4167), EC 3.6.3.7
   sodium [vacuole] + potassium [vacuole] + chloride [vacuole] ⇌ potassium [cytoplasm] + sodium [cytoplasm] + chloride [cytoplasm]
   Genes: Hanpo2_81852
   Note: Included by getModelFromHomology

963. Anion/proton exchange transporter GEF1 (CLC protein GEF1) (ClC-A) (ClC-Y1) (Voltage-gated chloride channel) [Cleaved into: GEF1 N-terminal; GEF1 C-terminal] (r_4263)
   chloride [Golgi] ⇌ chloride [cytoplasm]
   Genes: Hanpo2_15285
   Note: Included by getModelFromHomology

964. pyridoxine symport (r_1253)
   H+ [extracellular] + pyridoxine [extracellular] ⇌ H+ [cytoplasm] + pyridoxine [cytoplasm]
   Genes: Hanpo2_16973
   Evidence: PMID 12649274
   Note: Included by getModelFromHomology

965. Pyridoxine:NADP+ 4-oxidoreductase (r_4330), EC 1.1.1.65
   NADP(+) + pyridoxine ⇌ H+ + NADPH + pyridoxal  (cytoplasm)
   Genes: Hanpo2_16967 or Hanpo2_51028
   KEGG R01708
   Note: Included by getModelFromHomology

966. pyridoxal kinase (r_2025)
   ATP + pyridoxal → ADP + H+ + pyridoxal 5'-phosphate  (cytoplasm)
   Genes: Hanpo2_17110 or Hanpo2_49434
   Note: Included by getModelFromHomology

967. S-adenosyl-L-methionine transport (r_1255)
   H+ [extracellular] + S-adenosyl-L-methionine [extracellular] → H+ [cytoplasm] + S-adenosyl-L-methionine [cytoplasm]
   Genes: Hanpo2_15786 or Hanpo2_15788 or Hanpo2_52178
   Note: Included by getModelFromHomology

968. diphthine synthase (r_0359), EC 2.1.1.314
   2-(3-amino-3-carboxypropyl)-L-histidine + S-adenosyl-L-methionine → 2-[3-carboxy-3-(methylammonio)propyl]-L-histidine + H+ + S-adenosyl-L-homocysteine  (cytoplasm)
   Genes: Hanpo2_15611
   Evidence: PMID 1508200
   KEGG R04481
   Note: Included by getModelFromHomology

969. S-adenosyl-L-methionine transport (r_1256)
   S-adenosyl-L-methionine [cytoplasm] ⇌ S-adenosyl-L-methionine [mitochondrion]
   Genes: Hanpo2_51722
   Evidence: PMID 14609944
   Note: Included by getModelFromHomology

970. protein N6-(octanoyl)lysine:sulfur sulfurtransferase (r_4323), EC 2.8.1.8
   2 S-adenosyl-L-methionine + Protein N6-(octanoyl)lysine + 2 Sulfur donor ⇌ 2 L-methionine + Protein N6-(lipoyl)lysine + 2 5'-Deoxyadenosine  (mitochondrion)
   Genes: Hanpo2_15133
   KEGG R07767
   Note: Included by getModelFromHomology

971. octanoyl-[acp]:sulfur sulfurtransferase (r_4324), EC 2.8.1.8
   octanoyl-ACP + 2 S-adenosyl-L-methionine + 2 Sulfur donor ⇌ 2 L-methionine + Lipoyl-[acp] + 2 5'-Deoxyadenosine  (mitochondrion)
   Genes: Hanpo2_15133
   KEGG R07768
   Note: Included by getModelFromHomology

972. methionine transport (r_1935)
   L-methionine [mitochondrion] → L-methionine [cytoplasm]
   Note: Modeling reaction required for intercellular transport, gene unknown

973. lipoyl-[acp]:protein N6-lipoyltransferase (r_4281), EC 2.3.1.181
   Apoprotein + Lipoyl-[acp] ⇌ ACP1 + Protein N6-(lipoyl)lysine  (mitochondrion)
   Genes: Hanpo2_97999
   KEGG R07769
   Note: Included by getModelFromHomology

974. octanoyl-[acp]:protein N6-octanoyltransferase (r_4280), EC 2.3.1.181
   octanoyl-ACP + Apoprotein ⇌ ACP1 + Protein N6-(octanoyl)lysine  (mitochondrion)
   Genes: Hanpo2_97999
   KEGG R07766
   Note: Included by getModelFromHomology

975. S-adenosyl-L-methionine transport, cytoplasm-ER membrane (r_3547)
   S-adenosyl-L-methionine [cytoplasm] ⇌ S-adenosyl-L-methionine [endoplasmic reticulum membrane]
   Note: Modeling reaction required for intercellular transport, gene unknown

976. S-methylmethionine permease (r_1257)
   H+ [extracellular] + S-methyl-L-methionine [extracellular] → H+ [cytoplasm] + S-methyl-L-methionine [cytoplasm]
   Genes: Hanpo2_15786 or Hanpo2_15788 or Hanpo2_52178
   Note: Included by getModelFromHomology

977. sodium proton antiporter (r_1258)
   H+ [extracellular] + sodium [cytoplasm] ⇌ H+ [cytoplasm] + sodium [extracellular]
   Genes: Hanpo2_17076 or Hanpo2_17264 or Hanpo2_41848
   Note: Included by getModelFromHomology

978. spermine transport (r_1262)
   H+ [cytoplasm] + spermine [extracellular] ⇌ H+ [extracellular] + spermine [cytoplasm]
   Genes: Hanpo2_15745 or Hanpo2_16711 or Hanpo2_16818 or Hanpo2_17539
   Evidence: PMID 9920864
   Note: Included by getModelFromHomology

979. spermine transport (r_1263)
   H+ [vacuole] + spermine [cytoplasm] ⇌ H+ [cytoplasm] + spermine [vacuole]
   Genes: Hanpo2_15745 or Hanpo2_16711 or Hanpo2_16818 or Hanpo2_17539
   Evidence: PMID 11171066
   Note: Included by getModelFromHomology

980. diamine transaminase (r_1739)
   acetyl-CoA + spermine → CoA + H+ + N(1)-acetylspermine  (cytoplasm)
   Genes: Hanpo2_94234
   Note: Included by getModelFromHomology

981. sulfate uniport (r_1266)
   sulphate [extracellular] → sulphate [cytoplasm]
   Genes: Hanpo2_15343
   Note: Included by getModelFromHomology

982. Putative sulfate transporter YPR003C (r_4329)
   sulphate [cytoplasm] ⇌ sulphate [endoplasmic reticulum]
   Genes: Hanpo2_48086
   Note: Included by getModelFromHomology

983. UDPgalactose transport (r_1271)
   UDP-D-galactose [cytoplasm] → UDP-D-galactose [Golgi]
   Genes: Hanpo2_98534
   Evidence: PMID 11284009
   Note: Included by getModelFromHomology

984. uracil transport (r_1272)
   H+ [extracellular] + uracil [extracellular] → H+ [cytoplasm] + uracil [cytoplasm]
   Genes: Hanpo2_95826
   Note: Included by getModelFromHomology

985. yUMP synthetase (r_1095), EC 5.4.99.-, 5.4.99.25, 5.4.99.44, 5.4.99.45
   ribose-5-phosphate + uracil ⇌ H2O + pseudouridine 5'-phosphate  (cytoplasm)
   Genes: Hanpo2_16247 or Hanpo2_82848 or Hanpo2_83994
   Note: Included by getModelFromHomology

986. urea transport (r_1273)
   2 H+ [extracellular] + urea [extracellular] ⇌ 2 H+ [cytoplasm] + urea [cytoplasm]
   Genes: Hanpo2_16385 or Hanpo2_46928 or Hanpo2_78322 or Hanpo2_94404
   Note: Included by getModelFromHomology

987. uridine transport (r_1274)
   H+ [extracellular] + uridine [extracellular] → H+ [cytoplasm] + uridine [cytoplasm]
   Genes: Hanpo2_95826
   Evidence: PMID 10827169
   Note: Included by getModelFromHomology

988. UTP transport (r_1275)
   FMN [mitochondrion] + H+ [cytoplasm] + UMP [mitochondrion] + UTP [cytoplasm] → FMN [cytoplasm] + H+ [mitochondrion] + UMP [cytoplasm] + UTP [mitochondrion]
   Genes: Hanpo2_15250
   Evidence: PMID 16844075
   Note: Included by getModelFromHomology

989. UMP transport (r_2089)
   UMP [cytoplasm] ⇌ UMP [nucleus]
   Note: Modeling reaction required for intercellular transport, gene unknown

990. UMP transport (r_4454)
   UMP [extracellular] ⇌ UMP [cytoplasm]
   Note: Modeling reaction required for intercellular transport, gene unknown

991. UTP/UMP antiport (r_1276)
   2 H+ [cytoplasm] + UMP [mitochondrion] + UTP [cytoplasm] → 2 H+ [mitochondrion] + UMP [cytoplasm] + UTP [mitochondrion]
   Genes: Hanpo2_15250
   Evidence: PMID 16194150
   Note: Included by getModelFromHomology

992. zymosterol transport (r_1278)
   zymosterol [extracellular] ⇌ zymosterol [cell envelope]
   Genes: Hanpo2_15386 or Hanpo2_15530 or Hanpo2_95275
   Evidence: PMID 12077145
   Note: Included by getModelFromHomology

993. zymosterol transport (r_2107)
   zymosterol [cell envelope] ⇌ zymosterol [cytoplasm]
   Note: Modeling reaction required for intercellular transport, gene unknown

994. zymosterol transport, cytoplasm-ER membrane (r_3553)
   zymosterol [cytoplasm] ⇌ zymosterol [endoplasmic reticulum membrane]
   Note: Modeling reaction required for intercellular transport, gene unknown

995. zymosterol transport, ER membrane-lipid particle (r_3720)
   zymosterol [endoplasmic reticulum membrane] ⇌ zymosterol [lipid particle]
   Note: Modeling reaction required for intercellular transport, gene unknown

996. trehalose transporter (r_2079)
   H+ [cytoplasm] + trehalose [cytoplasm] ⇌ H+ [extracellular] + trehalose [extracellular]
   Genes: Hanpo2_15361
   Evidence: PMID 10957961
   Note: Included by getModelFromHomology

997. 4-amino-5-hydroxymethyl-2-methylpyrimidine synthetase (r_1603)
   5'-phosphoribosyl-5-aminoimidazole + 2 H+ → 4-amino-5-hydroxymethyl-2-methylpyrimidine + glycolaldehyde + phosphate  (cytoplasm)
   Genes: Hanpo2_47120
   Note: Included by getModelFromHomology

998. glycoaldehyde transport (r_1812)
   glycolaldehyde [cytoplasm] ⇌ glycolaldehyde [mitochondrion]
   Note: Modeling reaction required for intercellular transport, gene unknown

999. glycoaldehyde transport (r_1813)
   glycolaldehyde [extracellular] ⇌ glycolaldehyde [cytoplasm]
   Note: Modeling reaction required for intercellular transport, gene unknown

1000. 5-formethyltetrahydrofolate cyclo-ligase (r_1623)
   5-formyltetrahydrofolic acid + ATP → 5,10-methenyl-THF + ADP + phosphate  (mitochondrion)
   Genes: Hanpo2_88534
   Note: Included by getModelFromHomology

1001. bicarbonate formation (r_1667)
   CO2 + H2O ⇌ bicarbonate + H+  (cytoplasm)
   Genes: Hanpo2_42796
   Note: Included by getModelFromHomology

1002. bicarbonate transport (r_1669)
   bicarbonate [cytoplasm] ⇌ bicarbonate [nucleus]
   Note: Modeling reaction required for intercellular transport, gene unknown

1003. thiamin phosphatase (r_2064)
   H2O + TMP → phosphate + thiamine  (cytoplasm)
   Genes: Hanpo2_75774 or Hanpo2_76934
   Note: Included by getModelFromHomology

1004. Cytochrome c apocytochrome-c-lyase (r_4152), EC 4.4.1.-, 4.4.1.17
   Cytochrome c ⇌ ferroheme b + Apocytochrome c  (mitochondrion)
   Genes: Hanpo2_13669 or Hanpo2_76806
   KEGG R02480
   Note: Included by getModelFromHomology

1005. (R)-Acetoin:NAD+ oxidoreductase (r_4153), EC 1.1.1.303
   (R)-acetoin + NAD ⇌ H+ + NADH + diacetyl  (cytoplasm)
   Genes: Hanpo2_24530
   KEGG R02855
   Note: Included by getModelFromHomology

1006. Probable diacetyl reductase [(R)-acetoin forming] 2 (EC 1.1.1.303) (r_4154)
   NAD [nucleus] + (R)-acetoin [nucleus] ⇌ H+ [cytoplasm] + diacetyl [nucleus] + NADH [nucleus]
   Genes: Hanpo2_24530
   KEGG R02855
   Note: Included by getModelFromHomology

1007. Glutamyl-tRNA(Gln) amidotransferase subunit B, mitochondrial (Glu-AdT subunit B) (EC 6.3.5.-) (Cytochrome c oxidase assembly factor PET112) (r_4155)
   ATP + H2O + L-glutamyl-tRNA(Gln) + L-glutamine → ADP + 2 H+ + L-glutamate + phosphate + Gln-tRNA(Gln)  (mitochondrion)
   Genes: Hanpo2_93893
   Note: Included by getModelFromHomology

1008. NADPH2:quinone oxidoreductase (r_4158), EC 1.6.5.5
   H+ + NADPH + 2 quinone ⇌ NADP(+) + 2 1,4-benzosemiquinone  (cytoplasm)
   Genes: Hanpo2_100622
   KEGG R02364
   Note: Included by getModelFromHomology

1009. D-arabinose 1-dehydrogenase (NADP) (r_0321), EC 1.1.1.117
   D-arabinose + NADP(+) → D-arabinono-1,4-lactone + H+ + NADPH  (cytoplasm)
   Genes: Hanpo2_15351 or Hanpo2_15489 or Hanpo2_15624 or Hanpo2_16387 or Hanpo2_17038 or Hanpo2_81143 or Hanpo2_99946
   KEGG R01575
   Note: Included by getModelFromHomology

1010. D-arabinono-1,4-lactone oxidase (r_0319), EC 1.1.3.37
   D-arabinono-1,4-lactone + oxygen ⇌ dehydro-D-arabinono-1,4-lactone + hydrogen peroxide  (cytoplasm)
   Genes: Hanpo2_24602
   Evidence: PMID 10508108
   KEGG R02715
   Note: Included by getModelFromHomology

1011. Benzil reductase ((S)-benzoin forming) IRC24 (EC 1.1.1.320) (Increased recombination centers protein 24) (r_4198)
   NADP(+) + (S)-benzoin ⇌ H+ + NADPH + benzil  (cytoplasm)
   Genes: Hanpo2_82146
   Note: Included by getModelFromHomology

1012. Fe(II):NADP+ oxidoreductase (r_4275), EC 1.16.1.7
   NADPH [cytoplasm] + 2 iron(3+) [extracellular] ⇌ H+ [cytoplasm] + 2 iron(2+) [cytoplasm] + NADP(+) [cytoplasm]
   Genes: Hanpo2_16098
   KEGG R09541
   Note: Included by getModelFromHomology

1013. iron (II) transport (r_1179)
   iron(2+) [cytoplasm] → iron(2+) [mitochondrion]
   Note: Modeling reaction required for intercellular transport, gene unknown

1014. Fe(II):oxygen oxidoreductase; Fe2+:oxygen oxidoreductase (r_4217), EC 1.16.3.1
   4 H+ + 4 iron(2+) + oxygen ⇌ 2 H2O + 4 iron(3+)  (mitochondrion)
   Genes: Hanpo2_16516
   KEGG R00078
   Note: Included by getModelFromHomology

1015. NADP(+) transport (r_1963)
   NADP(+) [cytoplasm] ⇌ NADP(+) [endoplasmic reticulum]
   Note: Modeling reaction required for intercellular transport, gene unknown

1016. NADP(+) transport, cytoplasm-ER membrane (r_3530)
   NADP(+) [cytoplasm] ⇌ NADP(+) [endoplasmic reticulum membrane]
   Note: Modeling reaction required for intercellular transport, gene unknown

1017. NADP(+) transport, cytoplasm-lipid particle (r_3584)
   NADP(+) [cytoplasm] ⇌ NADP(+) [lipid particle]
   Note: Modeling reaction required for intercellular transport, gene unknown

1018. ADP-ribose pyrophosphatase (EC 3.6.1.13) (ADP-ribose diphosphatase) (ADP-ribose phosphohydrolase) (Adenosine diphosphoribose pyrophosphatase) (ADPR-PPase) (r_4160)
   H2O + ADP-ribose ⇌ AMP + 2 H+ + D-ribofuranose 5-phosphate  (cytoplasm)
   Genes: Hanpo2_83988
   Note: Included by getModelFromHomology

1019. oxalate:CoA ligase (AMP-forming) (r_4164), EC 6.-.-.-
   ATP + CoA + Oxalate ⇌ AMP + diphosphate + Oxalyl-CoA  (peroxisome)
   Genes: Hanpo2_96525
   KEGG R01558
   Note: Included by getModelFromHomology

1020. Probable metabolite transport protein YBR241C (r_4169)
   D-galactose [cytoplasm] ⇌ D-galactose [vacuole]
   Genes: Hanpo2_16292 or Hanpo2_81976 or Hanpo2_97622
   Note: Included by getModelFromHomology

1021. (5-glutamyl)-peptide:amino-acid 5-glutamyltransferase (r_4171), EC 3.4.-.-
   glutathione + H2O → L-cysteinylglycine + L-glutamate  (cytoplasm)
   Genes: Hanpo2_100832 and Hanpo2_88781
   KEGG R03916
   Note: Included by getModelFromHomology

1022. Probable ATP-dependent permease (r_4174)
   cholesterol [endoplasmic reticulum] ⇌ cholesterol [endoplasmic reticulum membrane]
   Genes: Hanpo2_15386 or Hanpo2_15530 or Hanpo2_16219 or Hanpo2_95275
   Note: Included by getModelFromHomology

1023. Manganese-transporting ATPase 1 (EC 3.6.3.-) (r_4181)
   ATP [cytoplasm] + H2O [cytoplasm] + Mn(2+) [cytoplasm] ⇌ ADP [cytoplasm] + H+ [cytoplasm] + phosphate [cytoplasm] + Mn(2+) [endoplasmic reticulum]
   Genes: Hanpo2_81398
   Note: Included by getModelFromHomology

1024. Glutathione-specific gamma-glutamylcyclotransferase (Gamma-GCG) (EC 4.3.2.-) (r_4188)
   glutathione → L-cysteinylglycine + 5-oxo-L-proline  (cytoplasm)
   Genes: Hanpo2_15762
   KEGG R11861
   Note: Included by getModelFromHomology

1025. 5-oxo-L-proline amidohydrolase (ATP-hydrolysing) (r_4205), EC 3.5.2.9
   ATP + 2 H2O + 5-oxo-L-proline → ADP + H+ + L-glutamate + phosphate  (cytoplasm)
   Genes: Hanpo2_102866 or Hanpo2_15852 or Hanpo2_24575 or Hanpo2_83562 or Hanpo2_83904 or Hanpo2_88885
   KEGG R00251
   Note: Included by getModelFromHomology

1026. superoxide:superoxide oxidoreductase (r_4190), EC 1.15.1.1
   2 H+ + 2 superoxide ⇌ hydrogen peroxide + oxygen  (mitochondrion)
   Genes: Hanpo2_15457
   KEGG R00275
   Note: Included by getModelFromHomology

1027. 2-Deoxy-D-glucose 6-phosphate phosphohydrolase (r_4191), EC 3.1.3.68
   H2O + 2-deoxy-D-glucose 6-phosphate ⇌ phosphate + 2-deoxy-D-glucose  (cytoplasm)
   Genes: Hanpo2_91928
   KEGG R02587
   Note: Included by getModelFromHomology

1028. S-Adenosyl-L-methionine:histone-L-lysine N6-methyltransferase (r_4193), EC 2.1.1.43
   S-adenosyl-L-methionine + L-lysine-[histone] ⇌ H+ + S-adenosyl-L-homocysteine + N6-methyl-L-lysine-[histone]  (nucleus)
   Genes: Hanpo2_15195 or Hanpo2_49733
   KEGG R03938
   Note: Included by getModelFromHomology

1029. Zinc transporter YKE4 (r_4194)
   Zn(2+) [cytoplasm] ⇌ Zn(2+) [endoplasmic reticulum]
   Genes: Hanpo2_83362
   Note: Included by getModelFromHomology

1030. Zinc transporter YKE4 (r_4195)
   Zn(2+) [mitochondrion] ⇌ Zn(2+) [vacuole]
   Genes: Hanpo2_16156
   Note: Included by getModelFromHomology

1031. NADH:ferricytochrome-b5 oxidoreductase (r_4196), EC 1.6.2.2
   NADH + 2 Ferricytochrome b5 ⇌ H+ + NAD + 2 Ferrocytochrome b5  (endoplasmic reticulum)
   Genes: Hanpo2_15555 or Hanpo2_50531 or Hanpo2_83574 or Hanpo2_87483 or Hanpo2_97447
   KEGG R00100
   Note: Included by getModelFromHomology

1032. NADH-cytochrome b5 reductase 1 (EC 1.6.2.2) (Microsomal cytochrome b reductase) (P35) (r_4197)
   NADH + 2 Ferricytochrome b5 ⇌ H+ + NAD + 2 Ferrocytochrome b5  (mitochondrion)
   Genes: Hanpo2_15555 or Hanpo2_50531 or Hanpo2_83574 or Hanpo2_87483 or Hanpo2_97447
   KEGG R00100
   Note: Included by getModelFromHomology

1033. Glutathione S-transferase 1 (EC 2.5.1.18) (GST-I) (r_4200)
   glutathione + RX ⇌ HX + R-S-glutathione  (cytoplasm)
   Genes: Hanpo2_45417
   KEGG R03522
   Note: Included by getModelFromHomology

1034. threo-3-hydroxy-L-aspartate ammonia-lyase (r_4206), EC 4.3.1.16
   Threo-3-hydroxy-L-aspartate ⇌ ammonium + oxaloacetate  (cytoplasm)
   Genes: Hanpo2_15860
   KEGG R05758
   Note: Included by getModelFromHomology

1035. oxaloacetate transport (r_1239)
   H+ [cytoplasm] + oxaloacetate [cytoplasm] → H+ [mitochondrion] + oxaloacetate [mitochondrion]
   Genes: Hanpo2_24938
   Note: Included by getModelFromHomology

1036. oxaloacetate carboxy-lyase (pyruvate-forming) (r_4185), EC 4.1.3.17, 4.1.1.3
   H+ + oxaloacetate → CO2 + pyruvate  (cytoplasm)
   Genes: Hanpo2_17376
   KEGG R00217
   Note: Included by getModelFromHomology

1037. oxaloacetate transport (r_1988)
   oxaloacetate [cytoplasm] ⇌ oxaloacetate [extracellular]
   Note: Modeling reaction required for intercellular transport, gene unknown

1038. Glutathione S-transferase omega-like 2 (EC 2.5.1.18) (Extracellular mutant protein 4) (Glutathione-dependent dehydroascorbate reductase) (EC 1.8.5.1) (r_4207)
   RX + glutathione ⇌ HX + R-S-glutathione  (peroxisome)
   Genes: Hanpo2_45417
   KEGG R03522
   Note: Included by getModelFromHomology

1039. glutathione:dehydroascorbate oxidoreductase (r_4208), EC 1.8.5.1, 2.5.1.18
   2 glutathione + dehydroascorbate ⇌ glutathione disulfide + ascorbate  (cytoplasm)
   Genes: Hanpo2_45417
   KEGG R01108
   Note: Included by getModelFromHomology

1040. Glutathione S-transferase omega-like 2 (EC 2.5.1.18) (Extracellular mutant protein 4) (Glutathione-dependent dehydroascorbate reductase) (EC 1.8.5.1) (r_4209)
   2 glutathione + dehydroascorbate ⇌ glutathione disulfide + ascorbate  (peroxisome)
   Genes: Hanpo2_45417
   KEGG R01108
   Note: Included by getModelFromHomology

1041. D-aminoacyl-tRNA deacylase (DTD) (EC 3.1.1.96) (D-tyrosyl-tRNA(Tyr) deacylase) (Gly-tRNA(Ala) deacylase) (EC 3.1.1.-) (r_4219)
   H2O + D-tyrosyl-tRNA(Tyr) ⇌ H+ + tRNA(Tyr) + D-tyrosine  (cytoplasm)
   Genes: Hanpo2_49387
   Note: Included by getModelFromHomology

1042. 4-nitrophenyl phosphate phosphohydrolase (r_4220), EC 3.1.3.41
   H2O + 4-nitrophenyl phosphate ⇌ H+ + phosphate + 4-nitrophenol  (cytoplasm)
   Genes: Hanpo2_99184
   KEGG R03024
   Note: Included by getModelFromHomology

1043. D-Iditol:NAD+ 2-oxidoreductase (r_4221), EC 1.1.1.14
   NAD + L-iditol ⇌ H+ + L-sorbose + NADH  (cytoplasm)
   Genes: Hanpo2_103565 or Hanpo2_23093 or Hanpo2_25373 or Hanpo2_83217
   KEGG R02896
   Note: Included by getModelFromHomology

1044. L-sorbose transport (r_1910)
   L-sorbose [extracellular] ⇌ L-sorbose [cytoplasm]
   Note: Modeling reaction required for intercellular transport, gene unknown

1045. Sodium transport ATPase 5 (EC 3.6.3.7) (r_4224)
   ATP [cytoplasm] + H2O [cytoplasm] + sodium [cytoplasm] → ADP [cytoplasm] + H+ [cytoplasm] + phosphate [cytoplasm] + sodium [extracellular]
   Genes: Hanpo2_16553
   Note: Included by getModelFromHomology

1046. Broad-range acid phosphatase DET1 (EC 3.1.3.-) (Decreased ergosterol transport protein 1) (r_4225)
   ATP [cytoplasm] + H2O [cytoplasm] + sterols [extracellular] ⇌ ADP [cytoplasm] + H+ [cytoplasm] + phosphate [cytoplasm] + sterols [cytoplasm]
   Genes: Hanpo2_15055 or Hanpo2_15530 or Hanpo2_16219 or Hanpo2_16682 or Hanpo2_95275
   Note: Included by getModelFromHomology

1047. 2-phenylacetamide amidohydrolase (r_4227), EC 3.5.1.4
   H2O + 2-Phenylacetamide ⇌ ammonium + phenylacetic acid  (cytoplasm)
   Genes: Hanpo2_10662
   KEGG R02540
   Note: Included by getModelFromHomology

1048. Indole-3-acetamide amidohydrolase (r_4228), EC 3.5.1.4
   H2O + (Indol-3-yl)acetamide ⇌ ammonium + indole-3-acetate  (cytoplasm)
   Genes: Hanpo2_10662
   KEGG R03096
   Note: Included by getModelFromHomology

1049. indole-3-acetate transport (r_1846)
   indole-3-acetate [cytoplasm] ⇌ indole-3-acetate [mitochondrion]
   Note: Modeling reaction required for intercellular transport, gene unknown

1050. Monocarboxylic acid amide amidohydrolase (r_4229), EC 3.5.1.4
   H2O + Monocarboxylic acid amide ⇌ ammonium + Carboxylate  (cytoplasm)
   Genes: Hanpo2_10662
   KEGG R03909
   Note: Included by getModelFromHomology

1051. Probable amidase (EC 3.5.1.4) (r_4230)
   ammonium + Acrylic acid ⇌ H2O + Acrylamide  (cytoplasm)
   Genes: Hanpo2_10662
   KEGG R05551
   Note: Included by getModelFromHomology

1052. Acylamide aminohydrolase (r_4231), EC 3.5.1.4
   H2O + Benzamide ⇌ ammonium + Benzoate  (cytoplasm)
   Genes: Hanpo2_10662
   Note: Included by getModelFromHomology

1053. ATP:D-Gluconate 6-phosphotransferase (r_4232), EC 2.7.1.12
   ATP + D-gluconate → 6-phospho-D-gluconate + ADP + H+  (cytoplasm)
   Genes: Hanpo2_93227
   KEGG R01737
   Note: Included by getModelFromHomology

1054. 6-Phospho-D-gluconate transport in/out via proton symport (r_4458)
   H+ [extracellular] + 6-phospho-D-gluconate [extracellular] ⇌ 6-phospho-D-gluconate [cytoplasm] + H+ [cytoplasm]
   Note: Modeling reaction required for intercellular transport, gene unknown

1055. Calcium-transporting ATPase 2 (EC 3.6.3.8) (Vacuolar Ca(2+)-ATPase) (r_4237)
   H2O [vacuole] + Ca(2+) [cytoplasm] + ATP [vacuole] → H+ [vacuole] + phosphate [vacuole] + Ca(2+) [vacuole] + ADP [vacuole]
   Genes: Hanpo2_16732
   Note: Included by getModelFromHomology

1056. Calcium-transporting ATPase 2 (EC 3.6.3.8) (Vacuolar Ca(2+)-ATPase) (r_4238)
   H2O [cytoplasm] + Ca(2+) [cytoplasm] + ATP [vacuole] → H+ [vacuole] + phosphate [vacuole] + Ca(2+) [vacuole] + ADP [vacuole]
   Genes: Hanpo2_17380
   Note: Included by getModelFromHomology

1057. L-arginyl-tRNA(Arg):protein arginyltransferase (r_4239), EC 2.3.2.8
   Arg-tRNA(Arg) + Protein ⇌ H+ + tRNA(Arg) + L-Arginyl-protein  (cytoplasm)
   Genes: Hanpo2_15117
   KEGG R03862
   Note: Included by getModelFromHomology

1058. Alpha-1,3/1,6-mannosyltransferase ALG2 (EC 2.4.1.132) (EC 2.4.1.257) (Asparagine-linked glycosylation protein 2) (GDP-Man:Man(1)GlcNAc(2)-PP-Dol alpha-1,3-mannosyltransferase) (GDP-Man:Man(1)GlcNAc(2)-PP-dolichol mannosyltransferase) (GDP-Man:Man(2)GlcNAc(2)-PP-Dol alpha-1,6-mannosyltransferase) (r_4243)
   GDP-alpha-D-mannose + G00003 ⇌ H+ + GDP + G00004  (endoplasmic reticulum)
   Genes: Hanpo2_95542
   KEGG R05973
   Note: Included by getModelFromHomology

1059. GDP-D-mannose:D-Man-alpha-(1->3)-D-Man-beta-(1->4)-D-GlcNAc-beta-(1->4)-D-GlcNAc-diphosphodolichol alpha-6-mannosyltransferase (r_4244), EC 2.4.1.132, 2.4.1.257
   GDP-alpha-D-mannose + G00004 ⇌ H+ + GDP + G00005  (endoplasmic reticulum)
   Genes: Hanpo2_95542
   KEGG R06238
   Note: Included by getModelFromHomology

1060. GDP-mannose:glycolipid 1,2-alpha-D-mannosyltransferase (r_4310), EC 2.4.1.131
   2 GDP-alpha-D-mannose + G00005 ⇌ 2 H+ + 2 GDP + G10526  (endoplasmic reticulum)
   Genes: Hanpo2_103274
   KEGG R06127
   Note: Included by getModelFromHomology

1061. GDP-mannose:glycolipid 1,2-alpha-D-mannosyltransferase (r_4311), EC 2.4.1.131
   2 GDP-alpha-D-mannose + G10526 ⇌ 2 H+ + 2 GDP + G00006  (endoplasmic reticulum)
   Genes: Hanpo2_103274
   KEGG R06128
   Note: Included by getModelFromHomology

1062. 2-O-(6-phospho-alpha-D-mannosyl)-D-glycerate 6-phosphomannohydrolase (r_4245), EC 3.2.1.24
   H2O + 2-O-(6-phospho-alpha-D-mannosyl)-D-glycerate → D-mannose 6-phosphate + D-Glycerate  (vacuole)
   Genes: Hanpo2_101342
   KEGG R09645
   Note: Included by getModelFromHomology

1063. Alpha-mannosidase (EC 3.2.1.24) (Alpha-D-mannoside mannohydrolase) (r_4246)
   H2O + alpha-D-mannoside → alpha-D-mannopyranose + non glycosylated sugar acceptor  (vacuole)
   Genes: Hanpo2_101342
   Note: Included by getModelFromHomology

1064. O3-acetyl-L-serine:hydrogen-sulfide 2-amino-2-carboxyethyltransferase; O3-acetyl-L-serine acetate-lyase (adding hydrogen sulfide) (r_4249), EC 2.5.1.47
   O-acetyl-L-serine + hydrogen sulfide ⇌ acetate + L-cysteine  (mitochondrion)
   Genes: Hanpo2_103496 or Hanpo2_17044 or Hanpo2_23954
   KEGG R00897
   Note: Included by getModelFromHomology

1065. L-cysteine:sulfur-acceptor sulfurtransferase (r_4173), EC 2.8.1.7
   (sulfur carrier)-H + L-cysteine ⇌ L-alanine + (sulfur carrier)-SH  (mitochondrion)
   Genes: Hanpo2_17430
   KEGG R11528
   Note: Included by getModelFromHomology

1066. L-alanine transport (r_1874)
   L-alanine [mitochondrion] → L-alanine [cytoplasm]
   Note: Modeling reaction required for intercellular transport, gene unknown

1067. nucleoside-triphosphate diphosphohydrolase (r_4265), EC 3.6.1.9
   H2O + ribonucleoside 5'-triphosphate → diphosphate + H+ + ribonucleoside 5'-phosphate  (cytoplasm)
   Genes: Hanpo2_82677
   KEGG R01532
   Note: Included by getModelFromHomology

1068. dTTP diphosphohydrolase (r_4268), EC 3.6.1.9
   dTTP + H2O → diphosphate + dTMP + H+  (cytoplasm)
   Genes: Hanpo2_82677
   KEGG R11323
   Note: Included by getModelFromHomology

1069. Inosine triphosphate pyrophosphatase (ITPase) (Inosine triphosphatase) (EC 3.6.1.9) (Hydroxylaminopurine sensitivity protein 1) (Non-canonical purine NTP pyrophosphatase) (Non-standard purine NTP pyrophosphatase) (Nucleoside-triphosphate diphosphatase) (Nucleoside-triphosphate pyrophosphatase) (NTPase) (r_4269)
   H2O + 2'-deoxyribonucleoside 5'-triphosphate ⇌ diphosphate + H+ + 2'-deoxyribonucleoside 5'-phosphate  (cytoplasm)
   Genes: Hanpo2_82677
   Note: Included by getModelFromHomology

1070. superoxide:superoxide oxidoreductase (r_4270), EC 1.15.1.1
   2 H+ + 2 superoxide ⇌ hydrogen peroxide + oxygen  (cytoplasm)
   Genes: Hanpo2_15662
   KEGG R00275
   Note: Included by getModelFromHomology

1071. diphthine:ammonia ligase (AMP-forming) (r_4278), EC 6.3.1.14
   ammonium + ATP + Peptide diphthine → AMP + diphosphate + H+ + Peptide diphthamide  (cytoplasm)
   Genes: Hanpo2_94920
   KEGG R03613
   Note: Included by getModelFromHomology

1072. 8-oxo-dGTP diphosphohydrolase (r_4279), EC 3.6.1.55
   H+ + H2O + 8-oxo-dGTP ⇌ diphosphate + 8-oxo-dGMP  (peroxisome)
   Genes: Hanpo2_13838
   KEGG R09832
   Note: Included by getModelFromHomology

1073. ATP:D-fructose-6-phosphate 2-phosphotransferase (r_4282), EC 2.7.1.105, 3.1.3.46
   ATP + beta-D-Fructose 6-phosphate → ADP + beta-D-fructose 2,6-bisphosphate + H+  (cytoplasm)
   Genes: Hanpo2_101391 or Hanpo2_15957
   KEGG R02732
   Note: Included by getModelFromHomology

1074. alpha-D-Glucose 6-phosphate ketol-isomerase (r_4288), EC 5.1.3.15
   alpha-D-Glucose 6-phosphate ⇌ beta-D-Glucose 6-phosphate  (cytoplasm)
   Genes: Hanpo2_83668
   KEGG R02739
   Note: Included by getModelFromHomology

1075. D-Glyceraldehyde:NAD+ oxidoreductase (r_4291), EC 1.2.1.3
   D-glyceraldehyde + H2O + NAD ⇌ 2 H+ + NADH + D-Glycerate  (cytoplasm)
   Genes: Hanpo2_98060
   KEGG R01752
   Note: Included by getModelFromHomology

1076. Indole-3-acetaldehyde:NAD+ oxidoreductase (r_4294), EC 1.2.1.3
   H2O + indol-3-ylacetaldehyde + NAD → 2 H+ + indole-3-acetate + NADH  (cytoplasm)
   Genes: Hanpo2_98060
   KEGG R02678
   Note: Included by getModelFromHomology

1077. 2-Propyn-1-al:NAD+ oxidoreductase (r_4295), EC 1.2.1.3
   H2O + NAD + 2-Propynal ⇌ 2 H+ + NADH + Propynoate  (cytoplasm)
   Genes: Hanpo2_98060
   KEGG R02940
   Note: Included by getModelFromHomology

1078. D-Glucuronolactone:NAD+ oxidoreductase (r_4296), EC 1.2.1.3
   2 H2O + NAD + D-Glucuronolactone ⇌ 3 H+ + NADH + D-Glucarate  (cytoplasm)
   Genes: Hanpo2_98060
   KEGG R02957
   Note: Included by getModelFromHomology

1079. 4-Trimethylammoniobutanal:NAD+ 1-oxidoreductase; 4-Trimethylammoniobutanal:NAD+ oxidoreductase (r_4297), EC 1.2.1.3
   H2O + NAD + 4-Trimethylammoniobutanal ⇌ H+ + NADH + 4-Trimethylammoniobutanoate  (cytoplasm)
   Genes: Hanpo2_98060
   KEGG R03283
   Note: Included by getModelFromHomology